Organism: Pelodiscus sinensis. Proteins placed by automatic annotation (unreviewed entries).

Sub-pathway: D-glucuronate from myo-inositol
Step 1 of 1: inositol oxygenase (EC 1.13.99.1). Genes: ENSPSIG00000002853.1 (K7F4I5)
  myo-inositol + O2 = D-glucuronate + H2O + H(+) [RHEA:23696]

Pathway: myo-inositol degradation into D-glucuronate (polyol metabolism) in Pelodiscus sinensis.
